MapMan bin: Protein biosynthesis > aminoacyl-tRNA synthetase activities > threonine-tRNA ligase
Species: Medicago truncatula
Database: MapMan bin assignment (PLAZA 5.0)
Identifier: 17.2.19
Parent bin: Protein biosynthesis > aminoacyl-tRNA synthetase activities

Genes assigned to this bin (2):
- Medtr5g034820
- Medtr3g083180
